EMBL GEMs Leptospirillum ferriphilum ML 04: Transport, extracellular
Organism: Leptospirillum ferriphilum ML 04
29 reactions and 8 genes.
The model file names no subsystems; reactions are grouped by the subsystem or pathway that their identifiers have in BiGG, VMH, KEGG or MetaCyc, so a group may be only a fragment of its pathway.

1. 4 aminobutyrate reversible transport in via proton symport (ABUTt2r)
   4-Aminobutanoate [extracellular space] + H+ [extracellular space] <-> 4-Aminobutanoate [cytosol] + H+ [cytosol]

2. Acetaldehyde reversible transport (ACALDt)
   Acetaldehyde [extracellular space] <-> Acetaldehyde [cytosol]
   Genes: none (spontaneous)

3. D arabinose reversible transport (ARAB_Dt)
   D Arabinose [extracellular space] <-> D Arabinose [cytosol]

4. L arganine reversible transport via proton symport (ARGt2r)
   L-Arginine [extracellular space] + H+ [extracellular space] -> L-Arginine [cytosol] + H+ [cytosol]
   Genes: WP_014961798.1

5. ARGtiDF (ARGt5r)
   L-Arginine [extracellular space] <-> L-Arginine [cytosol]
   Genes: WP_014960303.1

6. Butyrate transport via proton symport, reversible (BUTt2r)
   Butyrate (n-C4:0) [extracellular space] + H+ [extracellular space] <-> Butyrate (n-C4:0) [cytosol] + H+ [cytosol]

7. Benzoate transport (diffusion) (BZt)
   Benzoate [extracellular space] <-> Benzoate [cytosol]
   Genes: none (spontaneous)

8. Lysine/Cadaverine antiporter (CADVt)
   1,5-Diaminopentane [cytosol] + H+ [extracellular space] + L-Lysine [extracellular space] -> H+ [cytosol] + L-Lysine [cytosol] + 1,5-Diaminopentane [extracellular space]

9. LYStiDF (LYSt5r)
   L-Lysine [extracellular space] <-> L-Lysine [cytosol]
   Genes: WP_014960303.1

10. CO2 transporter via diffusion (CO2t)
   CO2 [extracellular space] <-> CO2 [cytosol]
   Genes: none (spontaneous)

11. CO transporter via diffusion (COt)
   Carbon monoxide [cytosol] <-> Carbon monoxide [extracellular space]

12. Ethanolamine transport via diffusion  extracellular (ETHAt)
   Ethanolamine [extracellular space] <-> Ethanolamine [cytosol]

13. Glyceraldehyde facilitated diffusion (GLYALDt)
   D-Glyceraldehyde [extracellular space] <-> D-Glyceraldehyde [cytosol]

14. Glycolate transport via proton symport, reversible (GLYCLTt2r)
   Glycolate [extracellular space] + H+ [extracellular space] <-> Glycolate [cytosol] + H+ [cytosol]

15. Guanine transport (GUAt)
   Guanine [extracellular space] <-> Guanine [cytosol]

16. H2O transport via diffusion (H2Ot)
   H2O [extracellular space] <-> H2O [cytosol]
   Genes: none (spontaneous)

17. H2St
   Hydrogen sulfide [extracellular space] <-> Hydrogen sulfide [cytosol]
   Genes: none (spontaneous)

18. Indole transport via proton symport, reversible (INDOLEt2r)
   H+ [extracellular space] + Indole [extracellular space] <-> H+ [cytosol] + Indole [cytosol]

19. Methanol diffusion (MEOHt2)
   Methanol [extracellular space] <-> Methanol [cytosol]

20. Sodium proton antiporter  HNA is 11 (NAt3_1)
   Sodium [cytosol] + H+ [extracellular space] -> H+ [cytosol] + Sodium [extracellular space]
   Genes: WP_014961703.1 or WP_050995593.1

21. Ammonia reversible transport (NH4t)
   Ammonium [extracellular space] <-> Ammonium [cytosol]
   Genes: WP_014960127.1 or LFTS_RS09185 [WP_014960129_1] (can also be spontaneous)

22. Nmntp (NMNTP)
   H+ [extracellular space] + NMN [extracellular space] -> H+ [cytosol] + NMN [cytosol]

23. NO transport (diffusion) (NOt)
   Nitric oxide [extracellular space] <-> Nitric oxide [cytosol]

24. O2 transport  diffusion (O2t)
   O2 [extracellular space] <-> O2 [cytosol]
   Genes: none (spontaneous)

25. L proline reversible transport via proton symport (PROt2r)
   H+ [extracellular space] + L-Proline [extracellular space] <-> H+ [cytosol] + L-Proline [cytosol]
   Genes: WP_014960169.1

26. SO4t4 2 (SO4t4_2)
   2 Sodium [extracellular space] + Sulfate [extracellular space] -> 2 Sodium [cytosol] + Sulfate [cytosol]
   Genes: WP_014961186.1

27. Spermidine transport out via proton antiport (SPMDt3)
   Spermidine [cytosol] + H+ [extracellular space] -> H+ [cytosol] + Spermidine [extracellular space]

28. Ornithine transport via diffusion (ORNt)
   Ornithine [extracellular space] <-> Ornithine [cytosol]
   Genes: WP_014960303.1

29. Putrescine/ornithine antiporter (PTRCORNt7)
   Ornithine [cytosol] + Putrescine [extracellular space] <-> Putrescine [cytosol] + Ornithine [extracellular space]